Pathway: Atrazine degradation - Caballeronia sp. SBC2
KEGG pathway caba00791
Organism: Caballeronia sp. SBC2 (Prokaryotes > Bacteria > Betaproteobacteria > Caballeronia)
The steps and any description are KEGG's general ones. This genome's genes are matched to them by orthology.
Class: Metabolism > Xenobiotics biodegradation and metabolism

Reactions
* Urea => CO2. Urea + H2O <=> CO2 + 2 Ammonia (R00131, EC 3.5.1.5). Catalysed by urease subunit alpha: ureC (SBC2_27810); urease subunit beta: ureB1 (SBC2_27800); urease subunit gamma: ureA (SBC2_27790).
* Urea => HCO3-. Urea + 2 H2O <=> HCO3- + 2 Ammonia (R13420, EC 3.5.1.5). Catalysed by urease subunit alpha: ureC; urease subunit beta: ureB1; urease subunit gamma: ureA.
* Biuret => Urea-1-carboxylate. Biuret + H2O <=> Urea-1-carboxylate + Ammonia (R05563, EC 3.5.1.84). Catalysed by biuret amidohydrolase: rutB_1 (SBC2_35050).
* Triuret + H2O <=> 1-Carboxybiuret + Ammonia (R13636, EC 3.5.2.-). Catalysed by triuret hydrolase: rutB_1.
